MapMan bin: Photosynthesis > photophosphorylation > linear electron flow > ferredoxin electron carrier activities > NADP-reduction-targeted ferredoxin (Fd)
Species: Prasinoderma coloniale
Database: MapMan bin assignment (PLAZA 5.0)
Identifier: 1.1.5.1.1
Parent bin: Photosynthesis > photophosphorylation > linear electron flow > ferredoxin electron carrier activities

Genes assigned to this bin (1):
- PRCOL_00004098
